Pantothenate and CoA biosynthesis in unclassified Clostridium (metagenomic species pangenome msp_0454)
Subsystem of Gut microbiome atlas model msp_0454, a genome-scale metabolic model of unclassified Clostridium (metagenomic species pangenome msp_0454). It holds 13 reactions.
The model file names no subsystems; reactions are grouped by the subsystem or pathway that their identifiers have in BiGG, VMH, KEGG or MetaCyc, so a group may be only a fragment of its pathway.

1. 2-Acetolactate pyruvate-lyase (carboxylating), EC 2.2.1.6, 4.1.3.18
   2 Pyruvate + H+ => CO2 + ALCTT  (cytosol)

2. 2,3-Dihydroxy-3-methylbutanoate:NADP+ oxidoreductase (isomerizing), EC 1.1.1.86
   NADPH + H+ + ALCTT => NADP + 2,3-Dihydroxy-isovalerate  (cytosol)

3. 2,3-Dihydroxy-3-methylbutanoate hydro-lyase, EC 4.2.1.9
   2,3-Dihydroxy-isovalerate => H2O + 3-Methyl-2-oxobutanoate  (cytosol)

4. 5,10-Methylenetetrahydrofolate:3-methyl-2-oxobutanoate, EC 2.1.2.11
   H2O + 3-Methyl-2-oxobutanoate + 5-10-Methylenetetrahydrofolate <=> Tetrahydrofolate + 2-Dehydropantoate  (cytosol)

5. ATP:pantothenate 4'-phosphotransferase, EC 2.7.1.33, 2.7.1.34
   ATP + Pantetheine => ADP + Phosphopantetheine  (cytosol)

6. ATP:pantetheine-4'-phosphate adenylyltransferase, EC 2.7.7.3
   ATP + Phosphopantetheine <=> PPi + Dephospho-CoA  (cytosol)

7. ATP:dephospho-CoA 3'-phosphotransferase, EC 2.7.1.24
   ATP + Dephospho-CoA => ADP + CoA  (cytosol)

8. Dephospho-CoA nucleotidohydrolase, EC 3.6.1.9
   H2O + Dephospho-CoA => AMP + Phosphopantetheine  (cytosol)

9. ATP:pantothenate 4'-phosphotransferase, EC 2.7.1.33
   ATP + N-Pantothenoylcysteine <=> ADP + (R)-4'-Phosphopantothenoyl-L-cysteine  (cytosol)

10. N-[(R)-4'-Phosphopantothenoyl]-L-cysteine carboxy-lyase, EC 4.1.1.36
   H+ + (R)-4'-Phosphopantothenoyl-L-cysteine => CO2 + Phosphopantetheine  (cytosol)

11. CoA:apo-[acyl-carrier-protein] pantetheinephosphotransferase, EC 2.7.8.7
   CoA + apo-ACP => Adenosine 3-5-bisphosphate + ACP  (cytosol)

12. ATP:pantothenate 4'-phosphotransferase, EC 2.7.1.33
   ATP + PAN => ADP + 4-phosphopantothenate  (cytosol)

13. phosphopantothenate-cysteine ligase, EC 6.3.2.5
   CTP + L-Cysteine + 4-phosphopantothenate => PPi + CMP + (R)-4'-Phosphopantothenoyl-L-cysteine  (cytosol)